Cell wall biosynthesis in Eggerthella lenta W1BHI6
Subsystem of AGORA2 Eggerthella lenta W1BHI6, a genome-scale metabolic model of Eggerthella lenta W1BHI6, version 2.01. It holds 63 reactions and 72 genes.

1. R07384 (CDPEAS)
   CMP + 2 proton + Plasmenylethanolamine <-> 1-Alkenyl-2-acylglycerol + CDP-ethanolamine(1-)  (cytosol)
   Genes: Eggerthella_lenta_W1BHI6.CDS.1446_CDS or Eggerthella_lenta_W1BHI6.CDS.1446
   MetaNetX MNXR17268

2. CDP-glycerol polyglycerophosphate glycerophosphotransferase (CDPGLYCGPT)
   N-Acetyl-beta-D-mannosaminyl-1,4-N-acetyl-D- glucosaminyldiphosphoundecaprenol + 45 CDPglycerol <-> 45 CMP + 45 proton + Prenol-45n teichoic acid  (cytosol)
   Genes: (Eggerthella_lenta_W1BHI6.CDS.1689 or Eggerthella_lenta_W1BHI6.CDS.1689_CDS) and (Eggerthella_lenta_W1BHI6.CDS.1692_CDS or Eggerthella_lenta_W1BHI6.CDS.1692)
   MetaNetX MNXR28650

3. D-alanine-polyphosphoribitol ligase (ALAPGPL)
   45 D-alanine + 45 ATP + Prenol-45n teichoic acid -> 45 AMP + 45 Water + 45 Diphosphate + Prenol-45n teichoic acid-alanine substituted  (cytosol)
   Genes: (Eggerthella_lenta_W1BHI6.CDS.389_CDS or Eggerthella_lenta_W1BHI6.CDS.389) and (Eggerthella_lenta_W1BHI6.CDS.391 or Eggerthella_lenta_W1BHI6.CDS.391_CDS) and (Eggerthella_lenta_W1BHI6.CDS.390 or Eggerthella_lenta_W1BHI6.CDS.390_CDS) and (Eggerthella_lenta_W1BHI6.CDS.392 or Eggerthella_lenta_W1BHI6.CDS.392_CDS)
   MetaNetX MNXR28649

4. Teichoic acid D-alanine substituted export (TECAAE)
   Peptidoglycan polymer (n-1 subunits) + Prenol-45n teichoic acid-alanine substituted <-> glycerol teichoic acid (n=45), linked, D-ala substituted + Undecaprenyl phosphate  (cytosol)
   Genes: (Eggerthella_lenta_W1BHI6.CDS.1686_CDS or Eggerthella_lenta_W1BHI6.CDS.1678_CDS or Eggerthella_lenta_W1BHI6.CDS.1678 or Eggerthella_lenta_W1BHI6.CDS.1686) and (Eggerthella_lenta_W1BHI6.CDS.1685 or Eggerthella_lenta_W1BHI6.CDS.1685_CDS)
   MetaNetX MNXR28654

5. UDP-N-acetylglucosamine:undecaprenylphosphate N-acetylglucosamine -1-phosphate transferase (ACGAMT), EC 2.7.8.33
   UDP-N-acetyl-alpha-D-glucosamine(2-) + Undecaprenyl phosphate -> UMP + Undecaprenyl diphospho N-acetyl-glucosamine  (cytosol)
   Genes: Eggerthella_lenta_W1BHI6.CDS.1683_CDS or Eggerthella_lenta_W1BHI6.CDS.1683
   MetaNetX MNXR81467

6. Minor teichoic acid synthesis (n=30) (TECA4S)
   Water + 30 UDP-N-acetyl-D-galactosamine(2-) + 30 UDPglucose <-> minor teichoic acid (acetylgalactosamine glucose phosphate, n=30) + 30 UDP + 30 UMP  (cytosol)
   MetaNetX MNXR84311

7. teichuronic acid n=45 unlinked GalNAc-GlcA repeated (TEICH45)
   45 UDP-N-acetyl-D-galactosamine(2-) + 45 UDP-D-glucuronate <-> 45 proton + teichuronic acid (GlcA + GalNac, 45 repeating unit) + 45 UDP + 45 UMP  (cytosol)
   Genes: unknown genes and (Eggerthella_lenta_W1BHI6.CDS.2969_CDS or Eggerthella_lenta_W1BHI6.CDS.2179_CDS or Eggerthella_lenta_W1BHI6.CDS.2969 or Eggerthella_lenta_W1BHI6.CDS.2179) and unknown genes
   MetaNetX MNXR67395

8. phospho-N-acetylmuramoyl-pentapeptide-transferase (gamma-glutamate) (PAPPT2), EC 2.7.8.13
   UDP-N-acetylmuramoyl-L-alanyl-gamma-D-glutamyl-L-lysyl-D-alanyl-D-alanine + Undecaprenyl phosphate -> Undecaprenyl-diphospho-N-acetylmuramoyl-L-alanyl-gamma-D-glutamyl-L-lysyl-D-alanyl-D-alanine + UMP  (cytosol)
   Genes: Eggerthella_lenta_W1BHI6.CDS.1446_CDS or Eggerthella_lenta_W1BHI6.CDS.1446
   MetaNetX MNXR55822

9. UDP-N-acetylglucosamine-N-acetylmuramyl-(pentapeptide)pyrophosphoryl-undecaprenol N-acetylglucosamine transferase (UAGPT2), EC 2.4.1.227
   Undecaprenyl-diphospho-N-acetylmuramoyl-L-alanyl-gamma-D-glutamyl-L-lysyl-D-alanyl-D-alanine + UDP-N-acetyl-alpha-D-glucosamine(2-) -> proton + Undecaprenyl-diphospho-N-acetylmuramoyl-(N-acetylglucosamine)-L-alanyl-gamma-D-glutamyl-L-lysyl-D-alanyl-D-alanine + UDP  (cytosol)
   Genes: Eggerthella_lenta_W1BHI6.CDS.1443_CDS or Eggerthella_lenta_W1BHI6.CDS.1443
   MetaNetX MNXR55984

10. glutamine synthetase (uaaGgla) (GLNSP2), EC 6.3.1.2
   ATP + Ammonium + Undecaprenyl-diphospho-N-acetylmuramoyl-(N-acetylglucosamine)-L-alanyl-gamma-D-glutamyl-L-lysyl-D-alanyl-D-alanine -> ADP + proton + hydrogenphosphate + Undecaprenyl-diphospho-N-acetylmuramoyl-(N-acetylglucosamine)-L-alanyl-D-isoglutaminyl-L-lysyl-D-alanyl-D-alanine  (cytosol)
   Genes: Eggerthella_lenta_W1BHI6.CDS.1708 or Eggerthella_lenta_W1BHI6.CDS.1708_CDS
   MetaNetX MNXR83020

11. phospho-N-acetylmuramoyl-pentapeptide-transferase (meso-2,6-diaminopimelate) (PAPPT3), EC 2.7.8.13
   Undecaprenyl phosphate + UDP-N-acetylmuramoyl-L-alanyl-D-glutamyl-meso-2,6-diaminopimeloyl-D-alanyl-D-alanine -> Undecaprenyl-diphospho-N-acetylmuramoyl-L-alanyl-D-glutamyl-meso-2,6-diaminopimeloyl-D-alanyl-D-alanine + UMP  (cytosol)
   Genes: Eggerthella_lenta_W1BHI6.CDS.1446_CDS or Eggerthella_lenta_W1BHI6.CDS.1446
   MetaNetX MNXR4101

12. UDP-N-acetylglucosamine-N-acetylmuramyl-(pentapeptide)pyrophosphoryl-undecaprenol N-acetylglucosamine transferase (UAGPT3), EC 2.4.1.227
   UDP-N-acetyl-alpha-D-glucosamine(2-) + Undecaprenyl-diphospho-N-acetylmuramoyl-L-alanyl-D-glutamyl-meso-2,6-diaminopimeloyl-D-alanyl-D-alanine -> proton + Undecaprenyl-diphospho-N-acetylmuramoyl-(N-acetylglucosamine)-L-ala-D-glu-meso-2,6-diaminopimeloyl-D-ala-D-ala + UDP  (cytosol)
   Genes: Eggerthella_lenta_W1BHI6.CDS.1443_CDS or Eggerthella_lenta_W1BHI6.CDS.1443
   MetaNetX MNXR55985

13. glutamine synthetase (uaagmda) (GLNSP3), EC 6.3.1.2
   ATP + Ammonium + Undecaprenyl-diphospho-N-acetylmuramoyl-(N-acetylglucosamine)-L-ala-D-glu-meso-2,6-diaminopimeloyl-D-ala-D-ala -> ADP + proton + hydrogenphosphate + Undecaprenyl-diphospho-N-acetylmuramoyl-(N-acetylglucosamine)-L-alanyl-D-glutaminyl-meso-2,6-diaminopimeloyl-D-alanyl-D-alanine  (cytosol)
   Genes: Eggerthella_lenta_W1BHI6.CDS.1708_CDS or Eggerthella_lenta_W1BHI6.CDS.1708
   MetaNetX MNXR83021

14. Peptidoglycan subunit synthesis (PEPGLY)
   Peptidoglycan polymer (n-1 subunits) + proton + Undecaprenyl-diphospho-N-acetylmuramoyl-(N-acetylglucosamine)-L-ala-D-glu-meso-2,6-diaminopimeloyl-D-ala-D-ala -> Peptidoglycan polymer (n subunits) + Carbon dioxide + Undecaprenyl diphosphate  (cytosol)
   Genes: Eggerthella_lenta_W1BHI6.CDS.1843 or Eggerthella_lenta_W1BHI6.CDS.709 or Eggerthella_lenta_W1BHI6.CDS.1650 or Eggerthella_lenta_W1BHI6.CDS.1650_CDS or Eggerthella_lenta_W1BHI6.CDS.1843_CDS or Eggerthella_lenta_W1BHI6.CDS.709_CDS
   MetaNetX MNXR67415

15. undecaprenyl-diphosphatase (UDCPDP), EC 3.6.1.27
   Water + Undecaprenyl diphosphate -> proton + hydrogenphosphate + Undecaprenyl phosphate  (cytosol)
   Genes: Eggerthella_lenta_W1BHI6.CDS.949 or Eggerthella_lenta_W1BHI6.CDS.949_CDS
   MetaNetX MNXR55989

16. Teichoic acid glucose substituted export (TECAGE)
   Peptidoglycan polymer (n-1 subunits) + Prenol-45n teichoic acid-glucose substituted <-> glycerol teichoic acid (n=45), linked, glucose substituted + Undecaprenyl phosphate  (cytosol)
   Genes: (Eggerthella_lenta_W1BHI6.CDS.1685_CDS or Eggerthella_lenta_W1BHI6.CDS.1685) and (Eggerthella_lenta_W1BHI6.CDS.1686_CDS or Eggerthella_lenta_W1BHI6.CDS.1678_CDS or Eggerthella_lenta_W1BHI6.CDS.1678 or Eggerthella_lenta_W1BHI6.CDS.1686)
   MetaNetX MNXR28653

17. Teichoic acid unsubstituted export (TECAUE)
   Peptidoglycan polymer (n-1 subunits) + Prenol-45n teichoic acid <-> glycerol teichoic acid (n=45), linked, unsubstituted + Undecaprenyl phosphate  (cytosol)
   Genes: (Eggerthella_lenta_W1BHI6.CDS.1686 or Eggerthella_lenta_W1BHI6.CDS.1678 or Eggerthella_lenta_W1BHI6.CDS.1678_CDS or Eggerthella_lenta_W1BHI6.CDS.1686_CDS) and (Eggerthella_lenta_W1BHI6.CDS.1685 or Eggerthella_lenta_W1BHI6.CDS.1685_CDS)
   MetaNetX MNXR28652

18. Polyglycerol-phosphate alpha-glucosyltransferase (PGPGT)
   Prenol-45n teichoic acid + 45 UDPglucose <-> 45 proton + Prenol-45n teichoic acid-glucose substituted + 45 UDP  (cytosol)
   MetaNetX MNXR80491

19. Ethanolamine ammonia-lyase (ETHAAL), EC 4.3.1.7
   Ethanolamine -> Acetaldehyde + Ammonium  (cytosol)
   Genes: Eggerthella_lenta_W1BHI6.CDS.1988 or Eggerthella_lenta_W1BHI6.CDS.1988_CDS
   Rhea 15316; KEGG R00749; MetaNetX MNXR97968

20. glucosamine-1-phosphate N-acetyltransferase (G1PACT), EC 2.3.1.157
   Acetyl-CoA + D-Glucosamine 1-phosphate -> N-Acetyl-D-glucosamine 1-phosphate + Coenzyme A + proton  (cytosol)
   Genes: (Eggerthella_lenta_W1BHI6.CDS.1219 or Eggerthella_lenta_W1BHI6.CDS.1219_CDS) and (Eggerthella_lenta_W1BHI6.CDS.1219_CDS or Eggerthella_lenta_W1BHI6.CDS.1219)
   MetaNetX MNXR2417

21. glutamine synthetase (uaaAgld) (GLNSP1), EC 6.3.1.2
   ATP + Ammonium + Undecaprenyl-diphospho-N-acetylmuramoyl-(N-acetylglucosamine)-L-alanyl-D-glutamyl-L-lysyl-D-alanyl-D-alanine -> ADP + proton + hydrogenphosphate + Undecaprenyl-diphospho-N-acetylmuramoyl-(N-acetylglucosamine)-L-alanyl-D-glutaminyl-L-lysyl-D-alanyl-D-alanine  (cytosol)
   Genes: Eggerthella_lenta_W1BHI6.CDS.1708_CDS or Eggerthella_lenta_W1BHI6.CDS.1708
   MetaNetX MNXR83019

22. Hexadecanoyl(palmitoyl)-glycerol-3-phosphate O-acyltransferase (HDG3PACT)
   Glycerol 3-phosphate + fa6coa,Iso-C16:0 CoA Isohexadecanoyl-CoA <-> 1-hexadecanoyl-sn-glycerol 3-phosphate + Coenzyme A  (cytosol)
   Genes: (Eggerthella_lenta_W1BHI6.CDS.199_CDS or Eggerthella_lenta_W1BHI6.CDS.199) and (Eggerthella_lenta_W1BHI6.CDS.229 or Eggerthella_lenta_W1BHI6.CDS.229_CDS)
   MetaNetX MNXR80496

23. dTDP-4-oxo-2,6-dideoxy-D-glucose 3,5-epimerase (ODDOGE)
   dTDP-4-oxo-2,6-dideoxy-D-glucose <-> dTDP-4-oxo-2,6-dideoxy-L-mannose  (cytosol)
   Genes: Eggerthella_lenta_W1BHI6.CDS.2977 or Eggerthella_lenta_W1BHI6.CDS.2977_CDS

24. dTDP-4-oxo-2,6-dideoxy-L-glucose epimerase (ODOGE)
   dTDP-4-oxo-2,6-dideoxy-alpha-D-glucose <-> dTDP-4-oxo-2,6-dideoxy-L-glucose  (cytosol)
   Genes: Eggerthella_lenta_W1BHI6.CDS.2977_CDS or Eggerthella_lenta_W1BHI6.CDS.2977

25. phosphoglucosamine mutase (PGAMT), EC 5.4.2.10
   D-Glucosamine 1-phosphate <-> D-Glucosamine 6-phosphate  (cytosol)
   Genes: Eggerthella_lenta_W1BHI6.CDS.2357_CDS or Eggerthella_lenta_W1BHI6.CDS.1085_CDS or Eggerthella_lenta_W1BHI6.CDS.2357 or Eggerthella_lenta_W1BHI6.CDS.1085
   MetaNetX MNXR4183

26. Stearoyl-glycerol-3-phosphate O-acyltransferase (SGAT)
   Glycerol 3-phosphate + Stearoyl-CoA (n-C18:0CoA) -> 1-octadecanoyl-sn-glycerol 3-phosphate + Coenzyme A  (cytosol)
   Genes: (Eggerthella_lenta_W1BHI6.CDS.229_CDS or Eggerthella_lenta_W1BHI6.CDS.229) and (Eggerthella_lenta_W1BHI6.CDS.199 or Eggerthella_lenta_W1BHI6.CDS.199_CDS)
   MetaNetX MNXR92341

27. Tetradecanoyl-CoA(myristoyl)-glycerol-3-phosphate O-acyltransferase (TDG3PACT)
   Glycerol 3-phosphate + Tetradecanoyl-CoA (n-C14:0CoA) <-> 1-tetradecanoyl-sn-glycerol 3-phosphate + Coenzyme A  (cytosol)
   Genes: (Eggerthella_lenta_W1BHI6.CDS.199_CDS or Eggerthella_lenta_W1BHI6.CDS.199) and (Eggerthella_lenta_W1BHI6.CDS.229_CDS or Eggerthella_lenta_W1BHI6.CDS.229)
   MetaNetX MNXR28660

28. dTDP-4-amino-4,6-dideoxy-D-glucose transaminase (TDPAGTA), EC 2.6.1.59
   dTDP-4-dehydro-6-deoxy-alpha-D-glucose(2-) + L-glutamate -> 2-Oxoglutarate + dTDP-4-amino-4,6-dideoxy-D-galactose  (cytosol)
   Genes: Eggerthella_lenta_W1BHI6.CDS.2614 or Eggerthella_lenta_W1BHI6.CDS.2617_CDS or Eggerthella_lenta_W1BHI6.CDS.2617 or Eggerthella_lenta_W1BHI6.CDS.2614_CDS
   MetaNetX MNXR76035

29. DTDP-4-Dehydrorhamnose 3, 5-Epimerase (TDPDRE), EC 5.1.3.13
   dTDP-4-dehydro-6-deoxy-alpha-D-glucose(2-) -> dTDP-4-dehydro-6-deoxy-L-mannose(2-)  (cytosol)
   Genes: Eggerthella_lenta_W1BHI6.CDS.1675 or Eggerthella_lenta_W1BHI6.CDS.1675_CDS
   MetaNetX MNXR74752

30. myristoyl-lipoteichoic acid synthesis (n=24), linked, unsubstituted (TECA1S140), EC 2.7.8.12
   24 CDPglycerol + Diglucosyl-1,2 dimyristoylglycerol <-> 24 CMP + 24 proton + Myristoyllipoteichoic acid (n=24), linked, unsubstituted  (cytosol)
   Genes: Eggerthella_lenta_W1BHI6.CDS.1689_CDS or Eggerthella_lenta_W1BHI6.CDS.1689
   MetaNetX MNXR28747

31. Myristoyl-lipoteichoic acid synthesis n=24 unlinked D-alanine substituted (TECA3S140)
   24 D-alanine + 24 ATP + Myristoyllipoteichoic acid (n=24), linked, unsubstituted -> 24 AMP + 24 Water + Myristoyllipoteichoic acid (n=24), linked, D-alanine substituted + 24 Diphosphate  (cytosol)
   Genes: Eggerthella_lenta_W1BHI6.CDS.392 or Eggerthella_lenta_W1BHI6.CDS.392_CDS
   MetaNetX MNXR94336

32. myristoyl-lipoteichoic acid synthesis (n=24), linked, N-acetylglucosamine substituted (TECA5S140), EC 2.7.8.-
   Myristoyllipoteichoic acid (n=24), linked, unsubstituted + 24 UDP-N-acetyl-alpha-D-glucosamine(2-) <-> 24 proton + Myristoyllipoteichoic acid (n=24), linked, N-acetyl-D-glucosamine + 24 UDP  (cytosol)
   Genes: Eggerthella_lenta_W1BHI6.CDS.1683 or Eggerthella_lenta_W1BHI6.CDS.1683_CDS
   MetaNetX MNXR67455

33. palmitoyl-lipoteichoic acid synthesis (n=24), linked, unsubstituted (TECA1S160), EC 2.7.8.12
   24 CDPglycerol + Diglucosyl-1,2 dipalmitoylglycerol <-> 24 CMP + 24 proton + Palmitoyllipoteichoic acid (n=24), linked, unsubstituted  (cytosol)
   Genes: Eggerthella_lenta_W1BHI6.CDS.1689 or Eggerthella_lenta_W1BHI6.CDS.1689_CDS
   MetaNetX MNXR28746

34. Palmitoyl-lipoteichoic acid synthesis n=24 unlinked D-alanine substituted (TECA3S160)
   24 D-alanine + 24 ATP + Palmitoyllipoteichoic acid (n=24), linked, unsubstituted -> 24 AMP + 24 Water + Palmitoyllipoteichoic acid (n=24), linked, D-alanine substituted + 24 Diphosphate  (cytosol)
   Genes: Eggerthella_lenta_W1BHI6.CDS.392_CDS or Eggerthella_lenta_W1BHI6.CDS.392
   MetaNetX MNXR28773

35. palmitoyl-lipoteichoic acid synthesis (n=24), linked, N-acetylglucosamine substituted (TECA5S160), EC 2.7.8.-
   Palmitoyllipoteichoic acid (n=24), linked, unsubstituted + 24 UDP-N-acetyl-alpha-D-glucosamine(2-) <-> 24 proton + Palmitoyllipoteichoic acid (n=24), linked, N-acetyl-D-glucosamine + 24 UDP  (cytosol)
   Genes: Eggerthella_lenta_W1BHI6.CDS.1683 or Eggerthella_lenta_W1BHI6.CDS.1683_CDS
   MetaNetX MNXR67454

36. stearoyl-lipoteichoic acid synthesis (n=24), linked, unsubstituted (TECA1S180), EC 2.7.8.12
   24 CDPglycerol + Diglucosyl-1,2 distearoylglycerol <-> 24 CMP + 24 proton + Stearoyllipoteichoic acid (n=24), linked, unsubstituted  (cytosol)
   Genes: Eggerthella_lenta_W1BHI6.CDS.1689_CDS or Eggerthella_lenta_W1BHI6.CDS.1689
   MetaNetX MNXR28748

37. Stearoyl-lipoteichoic acid synthesis n=24 unlinked D-alanine substituted (TECA3S180)
   24 D-alanine + 24 ATP + Stearoyllipoteichoic acid (n=24), linked, unsubstituted -> 24 AMP + 24 Water + 24 Diphosphate + Stearoyllipoteichoic acid (n=24), linked, D-alanine substituted  (cytosol)
   Genes: Eggerthella_lenta_W1BHI6.CDS.392 or Eggerthella_lenta_W1BHI6.CDS.392_CDS
   MetaNetX MNXR28775

38. stearoyl-lipoteichoic acid synthesis (n=24), linked, N-acetylglucosamine substituted (TECA5S180), EC 2.7.8.-
   Stearoyllipoteichoic acid (n=24), linked, unsubstituted + 24 UDP-N-acetyl-alpha-D-glucosamine(2-) <-> 24 proton + Stearoyllipoteichoic acid (n=24), linked, N-acetyl-D-glucosamine + 24 UDP  (cytosol)
   Genes: Eggerthella_lenta_W1BHI6.CDS.1683 or Eggerthella_lenta_W1BHI6.CDS.1683_CDS
   MetaNetX MNXR67456

39. anteisopentadecanoyl-lipoteichoic acid synthesis (n=24), linked, unsubstituted (TECA1SAI15), EC 2.7.8.12
   24 CDPglycerol + Diglucosyl-1,2 dianteisopentadecanoylglycerol <-> Anteisopentadecanoyllipoteichoic acid (n=24), linked, unsubstituted + 24 CMP + 24 proton  (cytosol)
   Genes: Eggerthella_lenta_W1BHI6.CDS.1689_CDS or Eggerthella_lenta_W1BHI6.CDS.1689
   MetaNetX MNXR28753

40. Anteisopentadecanoyl-lipoteichoic acid synthesis n=24 unlinked D-alanine substituted (TECA3SAI15)
   Anteisopentadecanoyllipoteichoic acid (n=24), linked, unsubstituted + 24 D-alanine + 24 ATP -> Anteisopentadecanoyllipoteichoic acid (n=24), linked, D-alanine substituted + 24 AMP + 24 Water + 24 Diphosphate  (cytosol)
   Genes: Eggerthella_lenta_W1BHI6.CDS.392 or Eggerthella_lenta_W1BHI6.CDS.392_CDS
   MetaNetX MNXR80543

41. anteisopentadecanoyl-lipoteichoic acid synthesis (n=24), linked, N-acetylglucosamine substituted (TECA5SAI15), EC 2.7.8.-
   Anteisopentadecanoyllipoteichoic acid (n=24), linked, unsubstituted + 24 UDP-N-acetyl-alpha-D-glucosamine(2-) <-> Anteisopentadecanoyllipoteichoic acid (n=24), linked, N-acetyl-D-glucosamine + 24 proton + 24 UDP  (cytosol)
   Genes: Eggerthella_lenta_W1BHI6.CDS.1683 or Eggerthella_lenta_W1BHI6.CDS.1683_CDS
   MetaNetX MNXR67461

42. anteisoheptadecanoyl-lipoteichoic acid synthesis (n=24), linked, unsubstituted (TECA1SAI17), EC 2.7.8.12
   24 CDPglycerol + Diglucosyl-1,2 dianteisoheptadecanoylglycerol <-> Anteisoheptadecanoyllipoteichoic acid (n=24), linked, unsubstituted + 24 CMP + 24 proton  (cytosol)
   Genes: Eggerthella_lenta_W1BHI6.CDS.1689_CDS or Eggerthella_lenta_W1BHI6.CDS.1689
   MetaNetX MNXR28750

43. Anteisoheptadecanoyl-lipoteichoic acid synthesis n=24 unlinked D-alanine substituted (TECA3SAI17)
   Anteisoheptadecanoyllipoteichoic acid (n=24), linked, unsubstituted + 24 D-alanine + 24 ATP -> Anteisoheptadecanoyllipoteichoic acid (n=24), linked, D-alanine substituted + 24 AMP + 24 Water + 24 Diphosphate  (cytosol)
   Genes: Eggerthella_lenta_W1BHI6.CDS.392 or Eggerthella_lenta_W1BHI6.CDS.392_CDS
   MetaNetX MNXR28777

44. anteisoheptadecanoyl-lipoteichoic acid synthesis (n=24), linked, N-acetylglucosamine substituted (TECA5SAI17), EC 2.7.8.-
   Anteisoheptadecanoyllipoteichoic acid (n=24), linked, unsubstituted + 24 UDP-N-acetyl-alpha-D-glucosamine(2-) <-> Anteisoheptadecanoyllipoteichoic acid (n=24), linked, N-acetyl-D-glucosamine + 24 proton + 24 UDP  (cytosol)
   Genes: Eggerthella_lenta_W1BHI6.CDS.1683 or Eggerthella_lenta_W1BHI6.CDS.1683_CDS
   MetaNetX MNXR67458

45. isotetradecanoyl-lipoteichoic acid synthesis (n=24), linked, unsubstituted (TECA1SI14), EC 2.7.8.12
   24 CDPglycerol + Diglucosyl-1,2 diisotetradecanoylglycerol <-> 24 CMP + 24 proton + Isotetradecanoyllipoteichoic acid (n=24), linked, unsubstituted  (cytosol)
   Genes: Eggerthella_lenta_W1BHI6.CDS.1689 or Eggerthella_lenta_W1BHI6.CDS.1689_CDS
   MetaNetX MNXR28751

46. Isotetradecanoyl-lipoteichoic acid synthesis n=24 unlinked D-alanine substituted (TECA3SI14)
   24 D-alanine + 24 ATP + Isotetradecanoyllipoteichoic acid (n=24), linked, unsubstituted -> 24 AMP + 24 Water + Isotetradecanoyllipoteichoic acid (n=24), linked, D-alanine substituted + 24 Diphosphate  (cytosol)
   Genes: Eggerthella_lenta_W1BHI6.CDS.392_CDS or Eggerthella_lenta_W1BHI6.CDS.392
   MetaNetX MNXR28778

47. isotetradecanoyl-lipoteichoic acid synthesis (n=24), linked, N-acetylglucosamine substituted (TECA5SI14), EC 2.7.8.-
   Isotetradecanoyllipoteichoic acid (n=24), linked, unsubstituted + 24 UDP-N-acetyl-alpha-D-glucosamine(2-) <-> 24 proton + Isotetradecanoyllipoteichoic acid (n=24), linked, N-acetyl-D-glucosamine + 24 UDP  (cytosol)
   Genes: Eggerthella_lenta_W1BHI6.CDS.1683_CDS or Eggerthella_lenta_W1BHI6.CDS.1683
   MetaNetX MNXR67459

48. isopentadecanoyl-lipoteichoic acid synthesis (n=24), linked, unsubstituted (TECA1SI15), EC 2.7.8.12
   24 CDPglycerol + Diglucosyl-1,2 diisopentadecanoylglycerol <-> 24 CMP + 24 proton + Isopentadecanoyllipoteichoic acid (n=24), linked, unsubstituted  (cytosol)
   Genes: Eggerthella_lenta_W1BHI6.CDS.1689_CDS or Eggerthella_lenta_W1BHI6.CDS.1689
   MetaNetX MNXR28752

49. Isopentadecanoyl-lipoteichoic acid synthesis n=24 unlinked D-alanine substituted (TECA3SI15)
   24 D-alanine + 24 ATP + Isopentadecanoyllipoteichoic acid (n=24), linked, unsubstituted -> 24 AMP + 24 Water + Isopentadecanoyllipoteichoic acid (n=24), linked, D-alanine substituted + 24 Diphosphate  (cytosol)
   Genes: Eggerthella_lenta_W1BHI6.CDS.392 or Eggerthella_lenta_W1BHI6.CDS.392_CDS
   MetaNetX MNXR28779

50. isopentadecanoyl-lipoteichoic acid synthesis (n=24), linked, N-acetylglucosamine substituted (TECA5SI15), EC 2.7.8.-
   Isopentadecanoyllipoteichoic acid (n=24), linked, unsubstituted + 24 UDP-N-acetyl-alpha-D-glucosamine(2-) <-> 24 proton + Isopentadecanoyllipoteichoic acid (n=24), linked, N-acetyl-D-glucosamine + 24 UDP  (cytosol)
   Genes: Eggerthella_lenta_W1BHI6.CDS.1683_CDS or Eggerthella_lenta_W1BHI6.CDS.1683
   MetaNetX MNXR67460

51. isohexadecanoyl-lipoteichoic acid synthesis (n=24), linked, unsubstituted (TECA1SI16), EC 2.7.8.12
   24 CDPglycerol + Diglucosyl-1,2 diisohexadecanoylglycerol <-> 24 CMP + 24 proton + Isohexadecanoyllipoteichoic acid (n=24), linked, unsubstituted  (cytosol)
   Genes: Eggerthella_lenta_W1BHI6.CDS.1689 or Eggerthella_lenta_W1BHI6.CDS.1689_CDS
   MetaNetX MNXR28754

52. Isohexadecanoyl-lipoteichoic acid synthesis n=24 unlinked D-alanine substituted (TECA3SI16)
   24 D-alanine + 24 ATP + Isohexadecanoyllipoteichoic acid (n=24), linked, unsubstituted -> 24 AMP + 24 Water + Isohexadecanoyllipoteichoic acid (n=24), linked, D-alanine substituted + 24 Diphosphate  (cytosol)
   Genes: Eggerthella_lenta_W1BHI6.CDS.392 or Eggerthella_lenta_W1BHI6.CDS.392_CDS
   MetaNetX MNXR28781

53. isohexadecanoyl-lipoteichoic acid synthesis (n=24), linked, N-acetylglucosamine substituted (TECA5SI16), EC 2.7.8.-
   Isohexadecanoyllipoteichoic acid (n=24), linked, unsubstituted + 24 UDP-N-acetyl-alpha-D-glucosamine(2-) <-> 24 proton + Isohexadecanoyllipoteichoic acid (n=24), linked, N-acetyl-D-glucosamine + 24 UDP  (cytosol)
   Genes: Eggerthella_lenta_W1BHI6.CDS.1683_CDS or Eggerthella_lenta_W1BHI6.CDS.1683
   MetaNetX MNXR67462

54. isoheptadecanoyl-lipoteichoic acid synthesis (n=24), linked, unsubstituted (TECA1SI17), EC 2.7.8.12
   24 CDPglycerol + Diglucosyl-1,2 diisoheptadecanoylglycerol <-> 24 CMP + 24 proton + Isoheptadecanoyllipoteichoic acid (n=24), linked, unsubstituted  (cytosol)
   Genes: Eggerthella_lenta_W1BHI6.CDS.1689_CDS or Eggerthella_lenta_W1BHI6.CDS.1689
   MetaNetX MNXR28749

55. Isoheptadecanoyl-lipoteichoic acid synthesis n=24 unlinked D-alanine substituted (TECA3SI17)
   24 D-alanine + 24 ATP + Isoheptadecanoyllipoteichoic acid (n=24), linked, unsubstituted -> 24 AMP + 24 Water + Isoheptadecanoyllipoteichoic acid (n=24), linked, D-alanine substituted + 24 Diphosphate  (cytosol)
   Genes: Eggerthella_lenta_W1BHI6.CDS.392 or Eggerthella_lenta_W1BHI6.CDS.392_CDS
   MetaNetX MNXR28776

56. isoheptadecanoyl-lipoteichoic acid synthesis (n=24), linked, N-acetylglucosamine substituted (TECA5SI17), EC 2.7.8.-
   Isoheptadecanoyllipoteichoic acid (n=24), linked, unsubstituted + 24 UDP-N-acetyl-alpha-D-glucosamine(2-) <-> 24 proton + Isoheptadecanoyllipoteichoic acid (n=24), linked, N-acetyl-D-glucosamine + 24 UDP  (cytosol)
   Genes: Eggerthella_lenta_W1BHI6.CDS.1683 or Eggerthella_lenta_W1BHI6.CDS.1683_CDS
   MetaNetX MNXR67457

57. UDP-N-acetylenolpyruvoylglucosamine reductase (UAPGR), EC 1.1.1.158
   proton + Nicotinamide adenine dinucleotide phosphate - reduced + UDP-N-acetyl-3-O-(1-carboxyvinyl)-D-glucosamine -> Nicotinamide adenine dinucleotide phosphate + UDP-N-acetylmuramate  (cytosol)
   Genes: Eggerthella_lenta_W1BHI6.CDS.308_CDS or Eggerthella_lenta_W1BHI6.CDS.1441 or Eggerthella_lenta_W1BHI6.CDS.308 or Eggerthella_lenta_W1BHI6.CDS.1441_CDS
   MetaNetX MNXR55988

58. UDP-N-acetylmuramoyl-L-alanine synthetase (UAMAS), EC 6.3.2.8
   L-alanine + ATP + UDP-N-acetylmuramate -> ADP + proton + hydrogenphosphate + UDP-N-acetylmuramoyl-L-alanine  (cytosol)
   Genes: Eggerthella_lenta_W1BHI6.CDS.1442 or Eggerthella_lenta_W1BHI6.CDS.1442_CDS
   MetaNetX MNXR55986

59. UDP-N-acetylmuramoyl-L-alanyl-D-glutamate synthetase (UAMAGS), EC 6.3.2.9
   ATP + D-Glutamate + UDP-N-acetylmuramoyl-L-alanine -> ADP + proton + hydrogenphosphate + UDP-N-acetylmuramoyl-L-alanyl-D-glutamate  (cytosol)
   Genes: Eggerthella_lenta_W1BHI6.CDS.1445 or Eggerthella_lenta_W1BHI6.CDS.1445_CDS
   MetaNetX MNXR5205

60. UDP-N-acetylmuramoyl-L-alanyl-D-glutamate:L-lysine ligase (AMAGLL)
   ATP + L-lysine + UDP-N-acetylmuramoyl-L-alanyl-D-glutamate <-> ADP + proton + hydrogenphosphate + UDP-N-acetylmuramoyl-L-alanyl-alpha-D-glutamyl-L-lysine  (cytosol)
   Genes: Eggerthella_lenta_W1BHI6.CDS.2521 or Eggerthella_lenta_W1BHI6.CDS.2521_CDS

61. UDP-N-acetylmuramoyl-L-alanyl-D-glutamyl-meso-2,6-diaminopimelate synthetase (UAAGDS), EC 6.3.2.13
   meso-2,6-Diaminoheptanedioate + ATP + UDP-N-acetylmuramoyl-L-alanyl-D-glutamate -> ADP + proton + hydrogenphosphate + UDP-N-acetylmuramoyl-L-alanyl-D-gamma-glutamyl-meso-2,6-diaminopimelate  (cytosol)
   Genes: Eggerthella_lenta_W1BHI6.CDS.1448_CDS or Eggerthella_lenta_W1BHI6.CDS.1448
   MetaNetX MNXR5186

62. UDP-N-acetylmuramoyl-L-alanyl-D-glutamyl-meso-2,6-diaminopimeloyl-D-alanyl-D-alanine synthetase (UGMDDS), EC 6.3.2.15
   D-Alanyl-D-alanine + ATP + UDP-N-acetylmuramoyl-L-alanyl-D-gamma-glutamyl-meso-2,6-diaminopimelate -> ADP + proton + hydrogenphosphate + UDP-N-acetylmuramoyl-L-alanyl-D-glutamyl-meso-2,6-diaminopimeloyl-D-alanyl-D-alanine  (cytosol)
   MetaNetX MNXR5251

63. Undecaprenyl diphosphate synthase (UDCPDPS), EC 2.5.1.31
   Farnesyl diphosphate + 8 Isopentenyl diphosphate -> 8 Diphosphate + Undecaprenyl diphosphate  (cytosol)
   Genes: Eggerthella_lenta_W1BHI6.CDS.2412 or Eggerthella_lenta_W1BHI6.CDS.2412_CDS
   MetaNetX MNXR55990

Genes: Eggerthella_lenta_W1BHI6.CDS.1683_CDS, Eggerthella_lenta_W1BHI6.CDS.1683, Eggerthella_lenta_W1BHI6.CDS.389_CDS, Eggerthella_lenta_W1BHI6.CDS.389, Eggerthella_lenta_W1BHI6.CDS.391, Eggerthella_lenta_W1BHI6.CDS.391_CDS, Eggerthella_lenta_W1BHI6.CDS.390, Eggerthella_lenta_W1BHI6.CDS.390_CDS, Eggerthella_lenta_W1BHI6.CDS.392, Eggerthella_lenta_W1BHI6.CDS.392_CDS, Eggerthella_lenta_W1BHI6.CDS.2521, Eggerthella_lenta_W1BHI6.CDS.2521_CDS, Eggerthella_lenta_W1BHI6.CDS.1446_CDS, Eggerthella_lenta_W1BHI6.CDS.1446, Eggerthella_lenta_W1BHI6.CDS.1689, Eggerthella_lenta_W1BHI6.CDS.1689_CDS, Eggerthella_lenta_W1BHI6.CDS.1692_CDS, Eggerthella_lenta_W1BHI6.CDS.1692, Eggerthella_lenta_W1BHI6.CDS.1988, Eggerthella_lenta_W1BHI6.CDS.1988_CDS, Eggerthella_lenta_W1BHI6.CDS.1219, Eggerthella_lenta_W1BHI6.CDS.1219_CDS, Eggerthella_lenta_W1BHI6.CDS.1708_CDS, Eggerthella_lenta_W1BHI6.CDS.1708, Eggerthella_lenta_W1BHI6.CDS.199_CDS, Eggerthella_lenta_W1BHI6.CDS.199, Eggerthella_lenta_W1BHI6.CDS.229, Eggerthella_lenta_W1BHI6.CDS.229_CDS, Eggerthella_lenta_W1BHI6.CDS.2977, Eggerthella_lenta_W1BHI6.CDS.2977_CDS, Eggerthella_lenta_W1BHI6.CDS.1843, Eggerthella_lenta_W1BHI6.CDS.709, Eggerthella_lenta_W1BHI6.CDS.1650, Eggerthella_lenta_W1BHI6.CDS.1650_CDS, Eggerthella_lenta_W1BHI6.CDS.1843_CDS, Eggerthella_lenta_W1BHI6.CDS.709_CDS, Eggerthella_lenta_W1BHI6.CDS.2357_CDS, Eggerthella_lenta_W1BHI6.CDS.1085_CDS, Eggerthella_lenta_W1BHI6.CDS.2357, Eggerthella_lenta_W1BHI6.CDS.1085, Eggerthella_lenta_W1BHI6.CDS.2614, Eggerthella_lenta_W1BHI6.CDS.2617_CDS, Eggerthella_lenta_W1BHI6.CDS.2617, Eggerthella_lenta_W1BHI6.CDS.2614_CDS, Eggerthella_lenta_W1BHI6.CDS.1675, Eggerthella_lenta_W1BHI6.CDS.1675_CDS, Eggerthella_lenta_W1BHI6.CDS.1686_CDS, Eggerthella_lenta_W1BHI6.CDS.1678_CDS, Eggerthella_lenta_W1BHI6.CDS.1678, Eggerthella_lenta_W1BHI6.CDS.1686, Eggerthella_lenta_W1BHI6.CDS.1685, Eggerthella_lenta_W1BHI6.CDS.1685_CDS, Eggerthella_lenta_W1BHI6.CDS.2969_CDS, Eggerthella_lenta_W1BHI6.CDS.2179_CDS, Eggerthella_lenta_W1BHI6.CDS.2969, Eggerthella_lenta_W1BHI6.CDS.2179, Eggerthella_lenta_W1BHI6.CDS.1448_CDS, Eggerthella_lenta_W1BHI6.CDS.1448, Eggerthella_lenta_W1BHI6.CDS.1443_CDS, Eggerthella_lenta_W1BHI6.CDS.1443, Eggerthella_lenta_W1BHI6.CDS.1445, Eggerthella_lenta_W1BHI6.CDS.1445_CDS, Eggerthella_lenta_W1BHI6.CDS.1442, Eggerthella_lenta_W1BHI6.CDS.1442_CDS, Eggerthella_lenta_W1BHI6.CDS.308_CDS, Eggerthella_lenta_W1BHI6.CDS.1441, Eggerthella_lenta_W1BHI6.CDS.308, Eggerthella_lenta_W1BHI6.CDS.1441_CDS, Eggerthella_lenta_W1BHI6.CDS.949, Eggerthella_lenta_W1BHI6.CDS.949_CDS, Eggerthella_lenta_W1BHI6.CDS.2412, Eggerthella_lenta_W1BHI6.CDS.2412_CDS